Pathway: Ubiquinone and other terpenoid-quinone biosynthesis - Mycolicibacterium phocaicum
KEGG pathway mphu00130
Organism: Mycolicibacterium phocaicum (Prokaryotes > Bacteria > Actinomycetota > Mycolicibacterium)
Genes are placed on KEGG's reference pathway by orthology. The organism may not use every step.
Class: Metabolism > Metabolism of cofactors and vitamins

Menaquinone biosynthesis, chorismate (+ polyprenyl-PP) => menaquinol (module M00116, partly present)
Step 1: Chorismate <=> Isochorismate (R01717, EC 5.4.4.2). Catalysed by isochorismate synthase: MPHO_54930.
Step 2: Isochorismate => 2-Succinyl-5-enolpyruvyl-6-hydroxy-3-cyclohexene-1-carboxylate. Isochorismate + 2-Oxoglutarate <=> 2-Succinyl-5-enolpyruvyl-6-hydroxy-3-cyclohexene-1-carboxylate + CO2 (R08165, EC 2.2.1.9). Catalysed by 2-succinyl-5-enolpyruvyl-6-hydroxy-3-cyclohexene-1-carboxylate synthase: menD (MPHO_47270).
Step 3: 2-Succinyl-5-enolpyruvyl-6-hydroxy-3-cyclohexene-1-carboxylate => (1R,6R)-6-Hydroxy-2-succinylcyclohexa-2,4-diene-1-carboxylate. Reaction R08166. No gene is listed for this step.
Step 4: (1R,6R)-6-Hydroxy-2-succinylcyclohexa-2,4-diene-1-carboxylate => 2-Succinylbenzoate. 2-Succinylbenzoate + H2O <=> (1R,6R)-6-Hydroxy-2-succinylcyclohexa-2,4-diene-1-carboxylate (R04031, EC 4.2.1.113). Catalysed by o-succinylbenzoate synthase: menC (MPHO_47150).
Step 5: 2-Succinylbenzoate => 2-Succinylbenzoyl-CoA. ATP + 2-Succinylbenzoate + CoA <=> AMP + Diphosphate + 2-Succinylbenzoyl-CoA (R04030, EC 6.2.1.26). Catalysed by o-succinylbenzoate---CoA ligase: MPHO_46970.
Step 6: 2-Succinylbenzoyl-CoA <=> 1,4-Dihydroxy-2-naphthoyl-CoA. 2-Succinylbenzoyl-CoA <=> 1,4-Dihydroxy-2-naphthoyl-CoA + H2O (R07263, EC 4.1.3.36). Catalysed by naphthoate synthase: menB (MPHO_47060).
Step 7: 1,4-Dihydroxy-2-naphthoyl-CoA => 1,4-Dihydroxy-2-naphthoate. 1,4-Dihydroxy-2-naphthoyl-CoA + H2O <=> 1,4-Dihydroxy-2-naphthoate + CoA (R07262, EC 3.1.2.28). Catalysed by 1,4-dihydroxy-2-naphthoyl-CoA hydrolase: MPHO_05480.
Step 8: 1,4-Dihydroxy-2-naphthoate + all-trans-Polyprenyl diphosphate => Demethylmenaquinol. all-trans-Polyprenyl diphosphate + 1,4-Dihydroxy-2-naphthoate <=> Demethylmenaquinol + Diphosphate + CO2 (R10757, EC 2.5.1.74). Catalysed by 1,4-dihydroxy-2-naphthoate polyprenyltransferase: menA (MPHO_46920).
Step 9: Demethylmenaquinol => Menaquinol. Demethylmenaquinol + S-Adenosyl-L-methionine <=> Menaquinol + S-Adenosyl-L-homocysteine (R09736, EC 2.1.1.163). Catalysed by demethylmenaquinone methyltransferase / 2-methoxy-6-polyprenyl-1,4-benzoquinol methylase: menG (MPHO_47340).

Further reactions
* 2-Methoxy-6-all-trans-polyprenyl-1,4-benzoquinol => 5-Methoxy-2-methyl-3-(all-trans-polyprenyl)benzene-1,4-diol. S-Adenosyl-L-methionine + 2-Methoxy-6-all-trans-polyprenyl-1,4-benzoquinol <=> S-Adenosyl-L-homocysteine + 5-Methoxy-2-methyl-3-(all-trans-polyprenyl)benzene-1,4-diol (R09737, EC 2.1.1.201). Catalysed by demethylmenaquinone methyltransferase / 2-methoxy-6-polyprenyl-1,4-benzoquinol methylase: menG.
* Phylloquinone => Phylloquinol. Phylloquinone + NADH + H+ <=> Phylloquinol + NAD+ (R03816, EC 1.6.5.2). Catalysed by NAD(P)H dehydrogenase (quinone): wrbA (MPHO_15570), MPHO_16490.
* Menaquinone => Menaquinol. Menaquinone + H+ + NADH <=> Menaquinol + NAD+ (R02964, EC 1.6.5.2). Catalysed by NAD(P)H dehydrogenase (quinone): wrbA, MPHO_16490.
* 3-(4-Hydroxyphenyl)pyruvate => Homogentisate. 3-(4-Hydroxyphenyl)pyruvate + Oxygen <=> Homogentisate + CO2 (R02521, EC 1.13.11.27). Catalysed by 4-hydroxyphenylpyruvate dioxygenase: MPHO_06980.
* 2-Polyprenyl-6-methoxy-1,4-benzoquinone + S-Adenosyl-L-methionine <=> 2-Polyprenyl-3-methyl-6-methoxy-1,4-benzoquinone + S-Adenosyl-L-homocysteine (R08774). Catalysed by demethylmenaquinone methyltransferase / 2-methoxy-6-polyprenyl-1,4-benzoquinol methylase: menG.
